Protein biosynthesis > ribosome biogenesis > small ribosomal subunit (SSU) > SSU processome > pre-40S ribosomal subunit nuclear assembly > UtpA module > assembly factor (SWA1)
Saccharum spontaneum, MapMan bin assignment (PLAZA 5.0)

Identifier: 17.1.3.2.1.2.3
Parent bin: Protein biosynthesis > ribosome biogenesis > small ribosomal subunit (SSU) > SSU processome > pre-40S ribosomal subunit nuclear assembly > UtpA module

Genes assigned to this bin (2):
- Sspon.05G0023350-1B
- Sspon.05G0023350-2D
